MapMan bin: Protein modification > targeting peptide maturation > endomembrane system > gamma secretase complex > component NCT
Species: Tripterygium wilfordii
Database: MapMan bin assignment (PLAZA 5.0)
Identifier: 18.11.1.5.2
Parent bin: Protein modification > targeting peptide maturation > endomembrane system > gamma secretase complex

Genes assigned to this bin (1):
- TWI53G0412
